Fatty acid biosynthesis in unclassified Clostridiales 4 (metagenomic species pangenome msp_0790)
Subsystem of Gut microbiome atlas model msp_0790, a genome-scale metabolic model of unclassified Clostridiales 4 (metagenomic species pangenome msp_0790). It holds 20 reactions.
The model file names no subsystems; reactions are grouped by the subsystem or pathway that their identifiers have in BiGG, VMH, KEGG or MetaCyc, so a group may be only a fragment of its pathway.

1. Acetyl-CoA:carbon-dioxide ligase (ADP-forming), EC 6.4.1.2
   ATP + Acetyl-CoA + H2CO3 ⇌ ADP + Phosphate + H+ + Malonyl-CoA  (cytosol)

2. Palmitate:CoA ligase (AMP-forming), EC 6.2.1.3
   ATP + CoA + H+ + Palmitate → PPi + AMP + Palmitoyl-CoA  (cytosol)

3. Butyryl-[acyl-carrier protein]:malonyl-CoA, EC 1.3.1.9, 2.3.1.86
   NADH + H+ + But-2-enoyl-[acyl-carrier protein] → NAD + Butyryl-ACP  (cytosol)

4. Tetradecanoyl-[acyl-carrier protein]:malonyl-CoA, EC 1.3.1.9, 2.3.1.86
   NADH + H+ + (2E)-Tetradecenoyl-[acp] → NAD + Myristoyl-ACP  (cytosol)

5. Dodecanoyl-[acyl-carrier protein]:malonyl-CoA, EC 1.3.1.9, 2.3.1.86
   NADH + H+ + (2E)-Dodecenoyl-[acp] → NAD + Dodecanoyl-ACP  (cytosol)

6. Octanoyl-[acyl-carrier protein]:malonyl-CoA, EC 1.3.1.9, 2.3.1.86
   NADH + H+ + (2E)-Octenoyl-[acp] → NAD + Octanoyl-ACP  (cytosol)

7. Hexanoyl-[acyl-carrier protein]:malonyl-CoA, EC 1.3.1.9, 2.3.1.86
   NADH + H+ + (2E)-Hexenoyl-[acp] → NAD + Hexanoyl-ACP  (cytosol)

8. Decanoyl-[acyl-carrier protein]:malonyl-CoA, EC 1.3.1.9, 2.3.1.86
   NADH + H+ + (2E)-Decenoyl-[acp] → NAD + Decanoyl-ACP  (cytosol)

9. Hexadecanoyl-[acyl-carrier protein]:malonyl-CoA, EC 1.3.1.9, 2.3.1.86
   NADH + H+ + (2E)-Hexadecenoyl-[acp] → NAD + hexadecanoyl-acp  (cytosol)

10. (3R)-3-Hydroxypalmitoyl-[acyl-carrier-protein]:NADP+ oxidoreductase, EC 1.1.1.100, 2.3.1.85, 2.3.1.86
   NADPH + H+ + 3-oxohexadecanoyl-acp → NADP + R-3-hydroxypalmitoyl-acyl-carrierprotein-  (cytosol)

11. (3R)-3-Hydroxyhexanoyl-[acyl-carrier-protein]:NADP+ oxidoreductase, EC 1.1.1.100, 2.3.1.85, 2.3.1.86
   NADPH + H+ + 3-Oxohexanoyl-[acp] → NADP + D-3-Hydroxyhexanoyl-[acp]  (cytosol)

12. (3R)-3-Hydroxydecanoyl-[acyl-carrier-protein]:NADP+ oxidoreductase, EC 1.1.1.100, 2.3.1.85, 2.3.1.86
   NADPH + H+ + 3-oxodecanoyl-acp → NADP + (R)-3-Hydroxydecanoyl-[acyl-carrier protein]  (cytosol)

13. (3R)-3-Hydroxybutanoyl-[acyl-carrier protein]:NADP+ oxidoreductase, EC 1.1.1.100, 2.3.1.85, 2.3.1.86
   NADP + (R)-3-Hydroxybutanoyl-[acyl-carrier protein] ⇌ NADPH + H+ + Acetoacetyl-ACP  (cytosol)

14. (3R)-3-Hydroxydodecanoyl-[acyl-carrier-protein]:NADP+ oxidoreductase, EC 1.1.1.100, 2.3.1.85, 2.3.1.86
   NADPH + H+ + 3-oxododecanoyl-acp → NADP + D-3-Hydroxydodecanoyl-[acp]  (cytosol)

15. (3R)-3-Hydroxyoctanoyl-[acyl-carrier-protein]:NADP+ oxidoreductase, EC 1.1.1.100, 2.3.1.85, 2.3.1.86
   NADPH + H+ + 3-oxooctanoyl-acp → NADP + (R)-3-Hydroxyoctanoyl-[acyl-carrier protein]  (cytosol)

16. (3R)-3-Hydroxytetradecanoyl-[acyl-carrier-protein]:NADP+, EC 1.1.1.100, 2.3.1.85, 2.3.1.86
   NADPH + H+ + 3-oxotetradecanoyl-acp → NADP + HMA  (cytosol)

17. Oleoyl-[acyl-carrier-protein] hydrolase, EC 3.1.2.14
   H2O + Octadecenoyl-ACP → H+ + Oleate + ACP  (cytosol)

18. 3oxoacyl-acp reductase (c18:0), EC 1.1.1.100
   NADPH + H+ + 3-Oxostearoyl-[acp] → NADP + 3-Hydroxystearoyl-[acp]  (cytosol)

19. rxn07579, EC 1.3.1.-
   NADH + H+ + (2E)-Octadecenoyl-[acp] → NAD + Stearoyl-[acyl-carrier protein]  (cytosol)

20. fatty-acyl-ACP hydrolase, EC 3.1.2.14
   H2O + Octadecanoyl-ACP → H+ + ocdca + ACP  (cytosol)